L-methionine biosynthesis via de novo pathway in Streptomyces vietnamensis

Class: Amino-acid biosynthesis. Proteins placed by automatic annotation (unreviewed entries).

Sub-pathway: L-homoserine from L-aspartate
Step 1 of 3: aspartate kinase (EC 2.7.2.4). Genes: SVTN_17485 (A0A0B5I8C9)
  L-aspartate + ATP = 4-phospho-L-aspartate + ADP [RHEA:23776]
Step 2 of 3: aspartate-semialdehyde dehydrogenase (EC 1.2.1.11). Genes: asd (SVTN_13085, A0A0B5HXW6), SVTN_17480 (A0A0B5I694)
  L-aspartate 4-semialdehyde + phosphate + NADP(+) = 4-phospho-L-aspartate + NADPH + H(+) [RHEA:24284]
Step 3 of 3: homoserine dehydrogenase (EC 1.1.1.3). Genes: SVTN_25805 (A0A0B5I3Y9)
  L-homoserine + NAD(+) = L-aspartate 4-semialdehyde + NADH + H(+) [RHEA:15757]
  L-homoserine + NADP(+) = L-aspartate 4-semialdehyde + NADPH + H(+) [RHEA:15761]

Sub-pathway: L-methionine from L-homocysteine (MetH route)
Step 1 of 1: methionine synthase (EC 2.1.1.13). Genes: SVTN_07715 (A0A0B5I3X5), SVTN_03345 (A0A0B5I5W2), SVTN_21135 (A0A0B5I7R0)
  (6S)-5-methyl-5,6,7,8-tetrahydrofolate + L-homocysteine = (6S)-5,6,7,8-tetrahydrofolate + L-methionine [RHEA:11172]
